A KEGG organism pathway
Organism: Sanguibacter keddieii (Prokaryotes > Bacteria > Actinomycetota > Sanguibacter)
Genes are placed on KEGG's reference pathway by orthology. The organism may not use every step.

[Reactions]
Urea-1-carboxylate => CO2. Urea-1-carboxylate + H2O <=> 2 CO2 + 2 Ammonia (R00005, EC 3.5.1.54). Catalysed by allophanate hydrolase: Sked_16950.
Biuret => Urea-1-carboxylate. Biuret + H2O <=> Urea-1-carboxylate + Ammonia (R05563, EC 3.5.1.84). Catalysed by biuret amidohydrolase: Sked_02070.

This pathway is Atrazine degradation - Sanguibacter keddieii.
KEGG pathway ske00791
Class: Metabolism > Xenobiotics biodegradation and metabolism
